GDP-L-fucose biosynthesis via de novo pathway in Amazona collaria

Class: Nucleotide-sugar biosynthesis. Proteins placed by automatic annotation (unreviewed entries).

Sub-pathway: GDP-L-fucose from GDP-alpha-D-mannose
Step 1 of 2: GDP-mannose 4,6-dehydratase (EC 4.2.1.47). Genes: ENSACOG00000006231.1 (A0A8B9FEM3)
  GDP-alpha-D-mannose = GDP-4-dehydro-alpha-D-rhamnose + H2O [RHEA:23820]
Step 2 of 2: GDP-L-fucose synthase (EC 1.1.1.271). Genes: ENSACOG00000000002.1 (A0A8B9ETL8)
  GDP-beta-L-fucose + NADP(+) = GDP-4-dehydro-alpha-D-rhamnose + NADPH + H(+) [RHEA:18885]
